One subsystem of Path2Models BMID000000141085, a genome-scale metabolic model of Emericella nidulans (strain FGSC A4 / ATCC 38163 / CBS 112.46 / NRRL 194 / M139): 14 reactions and 19 genes.
The model assigns no subsystems; reactions are grouped by the KEGG pathway of their KEGG reaction, so a group may be only a fragment of its pathway. Arrows are two-way because the pipeline did not curate directions.

reaction | equation | compartment | EC | gene rule | PMID
5,6-Dihydrouracil amidohydrolase | H2O + 5,6-dihydrouracil <-> H(+) + N-carbamoyl-beta-alaninate | intracellular | 3.5.2.2 | AN1823_2 or AN8418_2 | -
4-aminobutanal:NAD+ 1-oxidoreductase | H2O + 4-ammoniobutanal + NAD(+) <-> 2 H(+) + NADH(2-) + 4-aminobutanoate | intracellular | 1.2.1.-, 1.2.1.19, 1.2.1.3 | AN0554_2 | -
3-Oxopropanoate:NAD+ oxidoreductase (decarboxylating, CoA-acetylating) | CoA + 3-oxopropanoate + NAD(+) <-> NADH(2-) + CO(2) + acetyl-CoA(4-) | intracellular | 1.2.1.-, 1.2.1.18, 1.2.1.27 | AN3591_2 | -
3-Oxopropanoate:NADP+ oxidoreductase (decarboxylating, CoA-acetylating) | CO(2) + acetyl-CoA(4-) + NADPH <-> CoA + 3-oxopropanoate + NADP(+) | intracellular | 1.2.1.-, 1.2.1.18 | AN3591_2 | -
beta-alanine:2-oxoglutarate aminotransferase | 3-oxopropanoate + L-glutamate <-> beta-alanine zwitterion + 2-oxoglutarate | intracellular | 2.6.1.19, 2.6.1.55 | AN2248_2 | -
(R)-Pantoate:beta-alanine ligase (AMP-forming) | H(+) + diphosphate(3-) + AMP + (R)-pantothenate <-> beta-alanine zwitterion + ATP + (R)-pantoate | intracellular | 6.3.2.1 | AN0205_2 | -
L-aspartate 1-carboxy-lyase (beta-alanine-forming) | H(+) + L-aspartate(1-) <-> CO(2) + beta-alanine zwitterion | intracellular | 4.1.1.11, 4.1.1.15 | AN5447_2 or AN7278_2 | -
3-aminopropanal:NAD+ oxidoreductase | H2O + 3-ammoniopropanal + NAD(+) <-> 2 H(+) + NADH(2-) + beta-alanine zwitterion | intracellular | 1.2.1.-, 1.2.1.19, 1.2.1.3, 1.2.1.5, 1.2.1.8 | AN0554_2 or AN1689_2 | -
L-Alanine:3-oxopropanoate aminotransferase | 3-oxopropanoate + L-alanine zwitterion <-> beta-alanine zwitterion + pyruvate | intracellular | 2.6.1.18 | AN2248_2 | -
S-adenosylmethioninamine:spermidine 3-aminopropyltransferase | H(+) + 5'-S-methyl-5'-thioadenosine + spermine(4+) <-> spermidine(3+) + S-adenosylmethioninaminium | intracellular | 2.5.1.16, 2.5.1.22 | AN0687_2 | -
Propanoyl-CoA:(acceptor) 2,3-oxidoreductase | H(+) + propionyl-CoA(4-) + FAD <-> H(+) + FADH2 + acryloyl-CoA(4-) | intracellular | 1.3.8.7, 1.3.99.3 | AN6761_2 | -
3-Hydroxypropionyl-CoA hydro-lyase | H2O + acryloyl-CoA(4-) <-> 3-hydroxypropanoyl-CoA(4-) | intracellular | 4.2.1.116, 4.2.1.17 | AN5916_2 | -
R03158 | H(+) + CoA + 3-hydroxypropanoate <-> 3-hydroxypropanoyl-CoA(4-) + H2O | intracellular | 3.1.2.4 | AN6844_2 | -
primary-amine oxidase | H2O + propane-1,3-diamine + dioxygen <-> NH4(+) + hydrogen peroxide + 3-ammoniopropanal | intracellular | 1.4.3.21, 1.4.3.22, 1.4.3.6 | AN1586_2 or AN2532_2 or AN5690_2 or AN6092_2 or AN7641_2 or AN8454_2 | -

Genes: AN1823_2, AN8418_2, AN0554_2, AN0687_2, AN6761_2, AN5916_2, AN6844_2, AN3591_2, AN2248_2, AN0205_2, AN5447_2, AN7278_2, AN1586_2, AN2532_2, AN5690_2, AN6092_2, AN7641_2, AN8454_2, AN1689_2

Subsystem: beta-Alanine metabolism